Organism: Propionibacterium freudenreichii sub freudenreichii 20271T, genome GCF_000940845.1 (Actinomycetota); 2 of 7 orthologous groups of one pathway present.

- ThyA, Thymidylate synthase (COG0207; EC 2.1.1.45): RM25_RS03560 (WP_013160677.1, 270 aa)
- Tmk, Thymidylate kinase (COG0125; EC 2.7.4.9): RM25_RS09655 (WP_013161890.1, 212 aa)
Not found in this genome: NrdD (COG1328), Dcd (COG0717), Dut (COG0756), Dut2 (COG4508), ThyX (COG1351)

Pathway or system: Thymidylate biosynthesis.
